# RNA processing > RNA splicing > U2-type-intron-specific major spliceosome > U2 small nuclear ribonucleoprotein particle (snRNP) > splicing factor 3B complex > SF3B2 component

Organism: Galdieria sulphuraria
Source: MapMan bin assignment (Mercator4 X4, Ensembl Plants 39)

Genes assigned to this bin (1):
- Gasu_59050 (splicing factor 3B subunit 2)

Identifier: 16.4.1.2.4.2
Parent bin: RNA processing > RNA splicing > U2-type-intron-specific major spliceosome > U2 small nuclear ribonucleoprotein particle (snRNP) > splicing factor 3B complex
